L-homocysteine biosynthesis in Neopipo cinnamomea

Class: Amino-acid biosynthesis. Proteins placed by automatic annotation (unreviewed entries).

Sub-pathway: L-homocysteine from S-adenosyl-L-homocysteine
Step 1 of 1: adenosylhomocysteinase (EC 3.13.2.1). Genes: Ahcyl1 (NEOCIN_R04832, A0A7K4QUD1), Ahcyb (NEOCIN_R01318, A0A7K4RGI8)
  S-adenosyl-L-homocysteine + H2O = L-homocysteine + adenosine [RHEA:21708]
